Organism: Triticum dicoccoides
Source: MapMan bin assignment (PLAZA 5.0)

Genes assigned to this bin (3):
- LOC119307424 (L-type lectin-domain containing receptor kinase IX.1-like)
- TRIDC5BG009570
- TRIDC5AG007950

MapMan bin: Phytohormone action > abscisic acid > perception and signalling > perception modulator (SOAR)
Identifier: 11.1.2.7
Parent bin: Phytohormone action > abscisic acid > perception and signalling
